Organism: Streptococcus pneumoniae TIGR4
Source: SPNE170187Cyc 17.0 (computationally predicted pathway/genome database)

Steps:
1. L-valine + 2-oxoglutarate <=> L-glutamate + 3-methyl-2-oxobutanoate (EC 2.6.1.42)
   enzyme: branched-chain amino acid aminotransferase, encoded by SP_0856; located in cytoplasm
2. H+ + 3-methyl-2-oxobutanoate => isobutanal + CO2 (EC 4.1.1.72)
   enzyme: α-ketoisovalerate decarboxylase, encoded by SP_0445; located in cytoplasm; evidence: computational, PMID 15189570
3. H+ + isobutanal + NADH => isobutanol + NAD+ (EC 1.1.1.1)
   enzyme: bifunctional acetaldehyde-CoA/alcohol dehydrogenase, encoded by SP_2026; located in cytoplasm
   enzyme: alcohol dehydrogenase, encoded by SP_0285; located in cytoplasm

Genes (4): SP_0856, SP_0445, SP_2026, SP_0285

Pathway name: valine degradation II

Identifier: PWY-5057
Synonyms: Ehrlich pathway
Pathway class: Valine Degradation
Evidence: computational
